Organism: Natronosporangium hydrolyticum DSM 106523, genome GCF_016925615.1 (Actinomycetota); 2 of 11 orthologous groups of one pathway present.

- EccB, Type VII secretion system protein EccB (COG6049): JQS43_RS02820 (WP_239677491.1, 493 aa)
- EccC, Type VII secretion system protein EccC (COG6062): JQS43_RS02815 (WP_239677490.1, 1327 aa), JQS43_RS05125 (WP_239677903.1, 1316 aa)
Not found in this genome: EccA (COG1223), EccE (COG6050), EspE (COG6052), EspF (COG6053), EspG (COG6054), EspH (COG6055), EspJ (COG6056), EspK (COG6057), EssA (COG6051)

Pathway or system: Type VII secretion system.
